Chromatin organisation > histone chaperone activities > FACT histone chaperone complex
Physcomitrium patens, MapMan bin assignment (MapMan store resource 542)

Identifier: 12.2.2
Parent bin: Chromatin organisation > histone chaperone activities
Child terms with annotated genes: Chromatin organisation > histone chaperone activities > FACT histone chaperone complex > component SPT16 (1); Chromatin organisation > histone chaperone activities > FACT histone chaperone complex > component SSRP (1)

Chromatin organisation > histone chaperone activities > FACT histone chaperone complex > component SPT16 (1):
- pp3c13_15990v3.1

Chromatin organisation > histone chaperone activities > FACT histone chaperone complex > component SSRP (1):
- pp3c9_4400v3.1
